Steroid hormone biosynthesis in unclassified Desulfovibrio (metagenomic species pangenome msp_1387)
Subsystem of Gut microbiome atlas model msp_1387, a genome-scale metabolic model of unclassified Desulfovibrio (metagenomic species pangenome msp_1387). It holds 4 reactions.
The model file names no subsystems; reactions are grouped by the subsystem or pathway that their identifiers have in BiGG, VMH, KEGG or MetaCyc, so a group may be only a fragment of its pathway.

1. Cortolone:NAD+ oxidoreductase (rxn03301), EC 1.1.1.53
   NADH + H+ + Urocortisone → NAD + Cortolone  (cytosol)

2. Cortol:NAD+ oxidoreductase (rxn03304), EC 1.1.1.53
   NADH + H+ + Urocortisol → NAD + Cortol  (cytosol)

3. 3alpha,20alpha,21-Trihydroxy-5beta-pregnane-11-one:NAD+ (rxn03313), EC 1.1.1.53
   NADH + H+ + 5beta-Pregnane-3alpha,21-diol-11,20-dione → NAD + 3alpha,20alpha,21-Trihydroxy-5beta-pregnane-11-one  (cytosol)

4. Pregnanediol:NAD+ oxidoreductase (rxn03316), EC 1.1.1.53
   NADH + H+ + 3alpha-Hydroxy-5beta-pregnane-20-one → NAD + Diol  (cytosol)